Sulfur relay system - Polystyrenella longa
KEGG pathway plon04122
Organism: Polystyrenella longa (Prokaryotes > Bacteria > Planctomycetota > Polystyrenella)
The steps and any description are KEGG's general ones. This genome's genes are matched to them by orthology.
Only part of this genome's gene assignments is listed here.
Class: Genetic Information Processing > Folding, sorting and degradation

## Interactions and regulation (reference wiring, genes placed by orthology)
Key: -> activation, -| inhibition, => induced expression, =| repressed expression, --- binding, -+- dissociation, ..> indirect effect, -/- lost interaction, ... state change.
iscS/nifS -> moeB_1

## Genes
mnmA (Pla110_46430): tRNA-specific 2-thiouridylase MnmA [K00566; EC 2.8.1.13]
Pla110_28790: bifunctional sulfur carrier protein/thiazole synthase protein [K03154]
moaE (Pla110_34670): Molybdopterin synthase catalytic subunit [K03635; EC 2.8.1.12]
moaC (Pla110_09910): Cyclic pyranopterin monophosphate synthase accessory protein [K03637; EC 4.6.1.17]
moaA_2 (Pla110_34680): Cyclic pyranopterin monophosphate synthase [K03639; EC 4.1.99.22]
mog (Pla110_10600): Molybdopterin adenylyltransferase [K03831; EC 2.7.7.75]
iscS (Pla110_32630): Cysteine desulfurase [K04487; EC 2.8.1.7]
nifS (Pla110_46690): Cysteine desulfurase [K04487; EC 2.8.1.7]
moeB_1 (Pla110_03160): Molybdopterin-synthase adenylyltransferase [K21029; EC 2.7.7.80]
